16S rRNA modification in Candidatus Babela massiliensis 673862

Genome GCF_000513475.1 (Other_Bacteria); 6 of 16 orthologous groups present.

- RsmA, 16S rRNA A1518 and A1519 N6-dimethyltransferase RsmA/KsgA/DIM1 (COG0030; EC 2.1.1.182): BABL1_RS04445 (WP_023792932.1, 270 aa)
- RsmE, 16S rRNA U1498 N3-methylase RsmE (COG1385; EC 2.1.1.193): BABL1_RS02590 (WP_023792007.1, 253 aa)
- RsmG, 16S rRNA G527 N7-methylase RsmG (COG0357; EC 2.1.1.170): BABL1_RS05205 (WP_023791466.1, 214 aa)
- RmsH, 16S rRNA C1402 N4-methylase RsmH (COG0275; EC 2.1.1.199): BABL1_RS04755 (WP_023793026.1, 295 aa)
- RsuA, 16S rRNA U516 or 23S rRNA U2605 pseudouridylate synthase RsuA (COG1187; EC 5.4.99.19): BABL1_RS03585 (WP_023792511.1, 245 aa)
- YbeY, 16S rRNA maturation RNase YbeY (COG0319): BABL1_RS03640 (WP_023792536.1, 149 aa)
Not found in this genome: RsmB (COG0144), RsmC (COG2813), RsmD (COG0742), RsmI (COG0313), RimM (COG0806), IMP4 (COG2136), Nop10 (COG2260), Tsr3 (COG2042), GAR1 (COG3277), RlmE (COG0293)
